A KEGG organism pathway
Organism: Deinococcus gobiensis (Prokaryotes > Bacteria > Deinococcota > Deinococcus)
Derived from the reference map by orthology, which does not show that the pathway is active here.

Reaction sequence 1:
(1) D-Fructose 6-phosphate => D-Glucosamine 6-phosphate. L-Glutamine + D-Fructose 6-phosphate <=> L-Glutamate + D-Glucosamine 6-phosphate (R00768, EC 2.6.1.16). Catalysed by glutamine---fructose-6-phosphate transaminase (isomerizing): DGo_CA0187, DGo_CA0618.
(2) D-Glucosamine 6-phosphate <=> alpha-D-Glucosamine 1-phosphate. alpha-D-Glucosamine 1-phosphate <=> D-Glucosamine 6-phosphate (R02060, EC 5.4.2.10). Catalysed by phosphoglucosamine mutase: manB (DGo_PA0264).
(3) alpha-D-Glucosamine 1-phosphate => N-Acetyl-alpha-D-glucosamine 1-phosphate. Acetyl-CoA + alpha-D-Glucosamine 1-phosphate <=> CoA + N-Acetyl-alpha-D-glucosamine 1-phosphate (R05332, EC 2.3.1.157). Catalysed by bifunctional UDP-N-acetylglucosamine pyrophosphorylase / glucosamine-1-phosphate N-acetyltransferase: DGo_CA2356.
(4) N-Acetyl-alpha-D-glucosamine 1-phosphate => UDP-N-acetyl-alpha-D-glucosamine. UTP + N-Acetyl-alpha-D-glucosamine 1-phosphate <=> Diphosphate + UDP-N-acetyl-alpha-D-glucosamine (R00416, EC 2.7.7.23). Catalysed by bifunctional UDP-N-acetylglucosamine pyrophosphorylase / glucosamine-1-phosphate N-acetyltransferase: DGo_CA2356.
(5) UDP-N-acetyl-alpha-D-glucosamine => UDP-N-acetyl-3-(1-carboxyvinyl)-D-glucosamine. Phosphoenolpyruvate + UDP-N-acetyl-alpha-D-glucosamine <=> UDP-N-acetyl-3-(1-carboxyvinyl)-D-glucosamine + Orthophosphate (R00660, EC 2.5.1.7). Catalysed by UDP-N-acetylglucosamine 1-carboxyvinyltransferase: murA (DGo_CA1854).
(6) UDP-N-acetyl-3-(1-carboxyvinyl)-D-glucosamine => UDP-N-acetylmuramate. UDP-N-acetylmuramate + NAD+ <=> UDP-N-acetyl-3-(1-carboxyvinyl)-D-glucosamine + NADH + H+ (R03191, EC 1.3.1.98). Catalysed by UDP-N-acetylmuramate dehydrogenase: murB (DGo_CA0835). Alternatively: UDP-N-acetylmuramate + NADP+ <=> UDP-N-acetyl-3-(1-carboxyvinyl)-D-glucosamine + NADPH + H+ (R03192, EC 1.3.1.98). Catalysed by UDP-N-acetylmuramate dehydrogenase: murB.

Reaction sequence 2:
(1) alpha-D-Galactose => alpha-D-Galactose 1-phosphate. ATP + alpha-D-Galactose <=> ADP + alpha-D-Galactose 1-phosphate (R01092, EC 2.7.1.6). Catalysed by galactokinase: DGo_CA1337.
(2) alpha-D-Galactose 1-phosphate <=> UDP-alpha-D-galactose. UDP-glucose + alpha-D-Galactose 1-phosphate <=> D-Glucose 1-phosphate + UDP-alpha-D-galactose (R00955, EC 2.7.7.12). Catalysed by UDPglucose--hexose-1-phosphate uridylyltransferase: DGo_CA1338.

Reaction sequence 3:
(1) UDP-glucose <=> UDP-alpha-D-galactose (R00291, EC 5.1.3.2). Catalysed by UDP-glucose 4-epimerase: galE (DGo_CA2920), DGo_PA0010.
(2) UDP-alpha-D-galactose <=> UDP-alpha-D-galactofuranose (R00505, EC 5.4.99.9). Catalysed by UDP-galactopyranose mutase: glf (DGo_PA0170).

Reaction sequence 4 (genes listed for only part of it):
(1) alpha-D-Glucose => alpha-D-Glucose 6-phosphate. ATP + alpha-D-Glucose <=> ADP + alpha-D-Glucose 6-phosphate (R01786, EC 2.7.1.2). Catalysed by glucokinase: DGo_CA2667. Alternatively: Polyphosphate + alpha-D-Glucose <=> Polyphosphate + alpha-D-Glucose 6-phosphate (R02189, EC 2.7.1.63). Catalysed by polyphosphate glucokinase: ppgK (DGo_CA2347), DGo_PA0122.
(2) alpha-D-Glucose 6-phosphate <=> D-Glucose 1-phosphate. D-Glucose 1-phosphate <=> alpha-D-Glucose 6-phosphate (R00959, EC 5.4.2.2). Catalysed by phosphoglucomutase: DGo_CA2598.
(3) D-Glucose 1-phosphate <=> UDP-glucose. Reaction R00289. No gene is listed for this step.

Reaction sequence 5 (genes listed for only part of it):
(1) D-Fructose 6-phosphate <=> D-Mannose 6-phosphate. D-Mannose 6-phosphate <=> D-Fructose 6-phosphate (R00772, EC 5.3.1.8). Catalysed by mannose-6-phosphate isomerase: manA (DGo_PA0379).
(2) D-Mannose 6-phosphate <=> D-Mannose 1-phosphate. Reaction R01818. No gene is listed for this step.
(3) D-Mannose 1-phosphate <=> GDP-mannose. GTP + D-Mannose 1-phosphate <=> Diphosphate + GDP-mannose (R00885, EC 2.7.7.13). Catalysed by mannose-1-phosphate guanylyltransferase: rfbM (DGo_PA0258).

Further reactions:
- 1,6-Anhydro-N-acetyl-beta-muramate => N-Acetylmuramic acid 6-phosphate. ATP + 1,6-Anhydro-N-acetyl-beta-muramate + H2O <=> ADP + N-Acetylmuramic acid 6-phosphate (R12755, EC 2.7.1.170). Catalysed by anhydro-N-acetylmuramic acid kinase: DGo_PA0061.
- UDP-N-acetyl-alpha-D-glucosamine <=> UDP-N-acetyl-D-mannosamine (R00420, EC 5.1.3.14). Catalysed by UDP-N-acetylglucosamine 2-epimerase (non-hydrolysing): DGo_CA1658.
- N-Acetyl-D-mannosamine => N-Acetyl-D-mannosamine 6-phosphate. ATP + N-Acetyl-D-mannosamine <=> ADP + N-Acetyl-D-mannosamine 6-phosphate (R02705, EC 2.7.1.60). Catalysed by N-acylmannosamine kinase: DGo_CA1425.
- N-Acetyl-D-mannosamine 6-phosphate <=> N-Acetyl-D-glucosamine 6-phosphate. N-Acetyl-D-glucosamine 6-phosphate <=> N-Acetyl-D-mannosamine 6-phosphate (R02087, EC 5.1.3.9). Catalysed by N-acylglucosamine-6-phosphate 2-epimerase: nanE (DGo_PA0317).
- Chitobiose => N-Acetyl-D-glucosamine. Chitobiose + H2O <=> 2 N-Acetyl-D-glucosamine (R00022, EC 3.2.1.52). Catalysed by beta-N-acetylhexosaminidase: bglX (DGo_CA0617), DGo_CA1383; hexosaminidase: DGo_CA1385.
- N-Acetylmuramic acid 6-phosphate <=> N-Acetyl-D-glucosamine 6-phosphate. (R)-Lactate + N-Acetyl-D-glucosamine 6-phosphate <=> N-Acetylmuramic acid 6-phosphate + H2O (R08555, EC 4.2.1.126). Catalysed by N-acetylmuramic acid 6-phosphate etherase: DGo_PA0060.
- alpha-D-Glucose 6-phosphate <=> beta-D-Fructose 6-phosphate (R02740, EC 5.3.1.9). Catalysed by glucose-6-phosphate isomerase: pgi (DGo_CA2178).
- alpha-D-Glucose 6-phosphate <=> D-Fructose 6-phosphate (R13199, EC 5.3.1.9). Catalysed by glucose-6-phosphate isomerase: pgi.
- D-Glucose 1-phosphate <=> ADP-glucose. ATP + D-Glucose 1-phosphate <=> Diphosphate + ADP-glucose (R00948, EC 2.7.7.27). Catalysed by glucose-1-phosphate adenylyltransferase: glgC (DGo_CA0466), DGo_CA1724.
- D-Glucose 1-phosphate => dTDP-glucose. dTTP + D-Glucose 1-phosphate <=> Diphosphate + dTDP-glucose (R02328, EC 2.7.7.24). Catalysed by glucose-1-phosphate thymidylyltransferase: DGo_PA0259.
- UDP-L-arabinose <=> UDP-L-arabinofuranose (R09009, EC 5.4.99.9). Catalysed by UDP-galactopyranose mutase: glf.
- D-Fructose => D-Fructose 6-phosphate. ATP + D-Fructose <=> ADP + D-Fructose 6-phosphate (R00760, EC 2.7.1.4). Catalysed by fructokinase: pfkB (DGo_CA1005).

The pathway described above: Amino sugar and nucleotide sugar metabolism - Deinococcus gobiensis
KEGG pathway dgo00520
Class: Metabolism > Glycan biosynthesis and metabolism

Modules complete in this genome:
- UDP-Gal biosynthesis, Gal => UDP-Gal (M00554)
- UDP-GlcNAc biosynthesis, prokaryotes, Fru-6P => UDP-GlcNAc (M00909)
- UDP-MurNAc biosynthesis, Fru-6P => UDP-MurNAc (M00995)
- UDP-Galf biosynthesis, UDP-Glc => UDP-Galf (M01004)
